Organism: Schumannella soli. Proteins placed by automatic annotation (unreviewed entries).

Sub-pathway: XMP from IMP
Step 1 of 1: IMP dehydrogenase (EC 1.1.1.205). Genes: guaB (FJ657_14095, A0A506Y2T5)
  IMP + NAD(+) + H2O = XMP + NADH + H(+) [RHEA:11708]

Pathway: XMP biosynthesis via de novo pathway (purine metabolism) in Schumannella soli.
